DTTP biosynthesis in Schaalia odontolytica

Class: Pyrimidine metabolism. Proteins placed by automatic annotation (unreviewed entries).

Member: thymidylate synthase (EC 2.1.1.45). Genes: thyA (APY09_09935, A0A0V8RQB7), thyA (NCTC9935_01268, A0A2X0UF27)
  dUMP + (6R)-5,10-methylene-5,6,7,8-tetrahydrofolate = 7,8-dihydrofolate + dTMP [RHEA:12104]
